A KEGG organism pathway
Organism: Halorubrum trapanicum MBLA0071
The steps and any description are KEGG's general ones. This genome's genes are matched to them by orthology.
Only part of this genome's gene assignments is listed here.

[Reactions]
Enzyme N6-(dihydrolipoyl)lysine <=> Enzyme N6-(lipoyl)lysine. Enzyme N6-(dihydrolipoyl)lysine + NAD+ <=> Enzyme N6-(lipoyl)lysine + NADH + H+ (R07618, EC 1.8.1.4). Catalysed by dihydrolipoyl dehydrogenase: lpdA (ACOZ36_14055).
Succinyl-CoA <=> Succinate. ATP + Succinate + CoA <=> ADP + Orthophosphate + Succinyl-CoA (R00405, EC 6.2.1.5). Catalysed by succinyl-CoA synthetase alpha subunit: sucD (ACOZ36_06255); succinyl-CoA synthetase beta subunit: sucC (ACOZ36_06260).

This pathway is Citrate cycle (TCA cycle) - Halorubrum trapanicum MBLA0071.
KEGG pathway htp00020
Class: Metabolism > Carbohydrate metabolism
